# RNA biosynthesis > RNA polymerase II-dependent transcription > RNA polymerase-II phosphorylation/dephosphorylation > CTDK-I protein kinase complex > catalytic component CDKC-1/CTK1

Organism: Sorghum bicolor
Source: MapMan bin assignment (PLAZA 5.0)

Genes assigned to this bin (3):
- LOC8076846 (cyclin-dependent kinase C-2)
- Sobic.001G107500
- LOC8077891 (cyclin-dependent kinase C-3)

Identifier: 15.3.2.1.1
Parent bin: RNA biosynthesis > RNA polymerase II-dependent transcription > RNA polymerase-II phosphorylation/dephosphorylation > CTDK-I protein kinase complex
